L-histidine biosynthesis in Gallionella capsiferriformans ES-2

Class: Amino-acid biosynthesis. Proteins placed by automatic annotation (unreviewed entries).

Sub-pathway: L-histidine from 5-phospho-alpha-D-ribose 1-diphosphate
Step 1 of 9: ATP phosphoribosyltransferase (EC 2.4.2.17). Genes: hisG (Galf_0542, D9SCC0)
  1-(5-phospho-beta-D-ribosyl)-ATP + diphosphate = 5-phospho-alpha-D-ribose 1-diphosphate + ATP [RHEA:18473]
Step 2 of 9: phosphoribosyl-ATP diphosphatase (EC 3.6.1.31). Genes: hisE (Galf_0439, D9SC18)
  1-(5-phospho-beta-D-ribosyl)-ATP + H2O = 1-(5-phospho-beta-D-ribosyl)-5'-AMP + diphosphate + H(+) [RHEA:22828]
Step 3 of 9: phosphoribosyl-AMP cyclohydrolase (EC 3.5.4.19); phosphoribosyl-ATP diphosphatase (EC 3.6.1.31). Genes: hisI (Galf_0438, D9SC17)
  1-(5-phospho-beta-D-ribosyl)-5'-AMP + H2O = 1-(5-phospho-beta-D-ribosyl)-5-[(5-phospho-beta-D-ribosylamino)methylideneamino]imidazole-4-carboxamide [RHEA:20049]
  1-(5-phospho-beta-D-ribosyl)-ATP + H2O = 1-(5-phospho-beta-D-ribosyl)-5'-AMP + diphosphate + H(+) [RHEA:22828]
Step 4 of 9: 1-(5-phosphoribosyl)-5-[(5-phosphoribosylamino)methylideneamino]imidazole-4-carboxamide isomerase (EC 5.3.1.16). Genes: hisA (Galf_0436, D9SJY1)
  1-(5-phospho-beta-D-ribosyl)-5-[(5-phospho-beta-D-ribosylamino)methylideneamino]imidazole-4-carboxamide = 5-[(5-phospho-1-deoxy-D-ribulos-1-ylimino)methylamino]-1-(5-phospho-beta-D-ribosyl)imidazole-4-carboxamide [RHEA:15469]
Step 5 of 9: imidazole glycerol-phosphate synthase (EC 4.3.2.10). Genes: hisF (Galf_0437, D9SC16)
  5-[(5-phospho-1-deoxy-D-ribulos-1-ylimino)methylamino]-1-(5-phospho-beta-D-ribosyl)imidazole-4-carboxamide + L-glutamine = D-erythro-1-(imidazol-4-yl)glycerol 3-phosphate + 5-amino-1-(5-phospho-beta-D-ribosyl)imidazole-4-carboxamide + L-glutamate + H(+) [RHEA:24793]
Step 5 of 9: imidazole glycerol-phosphate synthase (EC 4.3.2.10); glutaminase (EC 3.5.1.2). Genes: hisH (Galf_0435, D9SJY0)
  5-[(5-phospho-1-deoxy-D-ribulos-1-ylimino)methylamino]-1-(5-phospho-beta-D-ribosyl)imidazole-4-carboxamide + L-glutamine = D-erythro-1-(imidazol-4-yl)glycerol 3-phosphate + 5-amino-1-(5-phospho-beta-D-ribosyl)imidazole-4-carboxamide + L-glutamate + H(+) [RHEA:24793]
  L-glutamine + H2O = L-glutamate + NH4(+) [RHEA:15889]
Step 6 of 9: imidazoleglycerol-phosphate dehydratase (EC 4.2.1.19). Genes: hisB (Galf_0434, D9SJX9)
  D-erythro-1-(imidazol-4-yl)glycerol 3-phosphate = 3-(imidazol-4-yl)-2-oxopropyl phosphate + H2O [RHEA:11040]
Step 7 of 9: histidinol-phosphate transaminase (EC 2.6.1.9). Genes: hisC (Galf_1141, D9SF72), hisC (Galf_0433, D9SJX8)
  L-histidinol phosphate + 2-oxoglutarate = 3-(imidazol-4-yl)-2-oxopropyl phosphate + L-glutamate [RHEA:23744]
Step 9 of 9: histidinol dehydrogenase (EC 1.1.1.23). Genes: hisD (Galf_0543, D9SCC1)
  L-histidinol + 2 NAD(+) + H2O = L-histidine + 2 NADH + 3 H(+) [RHEA:20641]

Not placed at a step:
Other members. Genes: hisZ (Galf_1253, D9SFI4)
